Beta-alanine metabolism in Microbacterium paraoxydans 77MFTsu3 2
Subsystem of AGORA2 Microbacterium paraoxydans 77MFTsu3 2, a genome-scale metabolic model of Microbacterium paraoxydans 77MFTsu3 2, version 2.01. It holds 4 reactions and 3 genes.
Reactions are grouped by the subsystem they have in other AGORA2 strains.

- 3-hydroxypropanoyl-CoA(4-) + H2O → 3-hydroxypropionate + CoA + H+ in the cytoplasm. 3-Hydroxyisobutyryl-Coenzyme A Hydrolase (EC 3.1.2.4), encoded by g.29982.CDS.2757. MetaNetX MNXR160.
- 4-Aminobutanal + H2O + NAD+ → 4-Aminobutanoate + 2 H+ + NADH in the cytoplasm. Aminobutyraldehyde Dehydrogenase (EC 1.2.1.-, 1.2.1.19, 1.2.1.3), encoded by g.29982.CDS.2533 or g.29982.CDS.1956. Rhea 19108; KEGG R02549; MetaNetX MNXR95191.
- 4-Aminobutanal + H2O + NADP+ ⇌ 4-Aminobutanoate + 2 H+ + NADPH in the cytoplasm. 4-Aminobutyraldehyde:nad[c]+ oxidoreductase (EC 1.2.1.3), encoded by g.29982.CDS.2533. MetaNetX MNXR14923.
- beta-Aminopropion aldehyde + H2O + NAD+ → beta-alanine + 2 H+ + NADH in the cytoplasm. Beta-Aminopropion Aldehyde:NAD+ Oxidoreductase, encoded by g.29982.CDS.2533. MetaNetX MNXR95891.

Genes: g.29982.CDS.2757, g.29982.CDS.2533, g.29982.CDS.1956